Organism: Zostera marina
Source: MapMan bin assignment (PLAZA 5.0)

Genes assigned to this bin (1):
- Zosma01g40460

MapMan bin: Protein biosynthesis > organelle machinery > plastidial ribosome > large ribosomal subunit proteome > component psRPL15
Identifier: 17.7.2.1.13
Parent bin: Protein biosynthesis > organelle machinery > plastidial ribosome > large ribosomal subunit proteome
